S-adenosyl-L-methionine biosynthesis in Chionis minor

Class: Amino-acid biosynthesis. Proteins placed by automatic annotation (unreviewed entries).

Sub-pathway: S-adenosyl-L-methionine from L-methionine
Step 1 of 1: methionine adenosyltransferase (EC 2.5.1.6). Genes: Mat1a_0 (CHIMIN_R07921, A0A7K7F5T2), Mat1a_1 (CHIMIN_R06368, A0A7K7F8E0)
  L-methionine + ATP + H2O = S-adenosyl-L-methionine + phosphate + diphosphate [RHEA:21080]

Not placed at a step:
Other members. Genes: Mat2b (CHIMIN_R01023, A0A7K7F239)
